A KEGG organism pathway
Organism: Natrinema thermotolerans (Prokaryotes > Archaea > Methanobacteriota > Natrinema)
Derived from the reference map by orthology, which does not show that the pathway is active here.

## Reaction sequence 1
1) Propanoyl-CoA => (S)-Methylmalonyl-CoA. ATP + Propanoyl-CoA + HCO3- <=> ADP + Orthophosphate + (S)-Methylmalonyl-CoA (R01859, EC 6.4.1.3). Catalysed by acetyl-CoA/propionyl-CoA/long-chain acyl-CoA carboxylase, biotin carboxylase, biotin carboxyl carrier protein: DVR14_02665, DVR14_04740; acetyl-CoA/propionyl-CoA carboxylase carboxyl transferase subunit: DVR14_02685; acetyl-CoA/propionyl-CoA carboxylase, PccX subunit: DVR14_02680.
2) (S)-Methylmalonyl-CoA <=> (R)-Methylmalonyl-CoA. (R)-Methylmalonyl-CoA <=> (S)-Methylmalonyl-CoA (R02765, EC 5.1.99.1). Catalysed by methylmalonyl-CoA/ethylmalonyl-CoA epimerase: mce (DVR14_18605), mce (DVR14_22740).
3) (R)-Methylmalonyl-CoA <=> Succinyl-CoA (R00833, EC 5.4.99.2). Catalysed by methylmalonyl-CoA mutase, N-terminal domain: DVR14_18610, DVR14_24860; methylmalonyl-CoA mutase, C-terminal domain: DVR14_04310, DVR14_24865.

## Further reactions
L-Leucine <=> 4-Methyl-2-oxopentanoate. L-Leucine + 2-Oxoglutarate <=> 4-Methyl-2-oxopentanoate + L-Glutamate (R01090, EC 2.6.1.42). Catalysed by branched-chain amino acid aminotransferase: DVR14_06440, DVR14_14420.
Enzyme N6-(dihydrolipoyl)lysine => Enzyme N6-(lipoyl)lysine. Enzyme N6-(dihydrolipoyl)lysine + NAD+ <=> Enzyme N6-(lipoyl)lysine + NADH + H+ (R07618, EC 1.8.1.4). Catalysed by dihydrolipoyl dehydrogenase: DVR14_10530.
3-Methylbutanoyl-CoA => 3-Methylcrotonyl-CoA. 3-Methylbutanoyl-CoA + FAD <=> 3-Methylcrotonyl-CoA + FADH2 (R04095, EC 1.3.8.7). Catalysed by acyl-CoA dehydrogenase: DVR14_03215, DVR14_04735, DVR14_07845, DVR14_07865, DVR14_07955, DVR14_15865.
(S)-2-Methylbutanoyl-CoA => 2-Methylbut-2-enoyl-CoA. (S)-2-Methylbutanoyl-CoA + Acceptor <=> 2-Methylbut-2-enoyl-CoA + Reduced acceptor (R03172, EC 1.3.8.7). Catalysed by acyl-CoA dehydrogenase: DVR14_03215, DVR14_04735, DVR14_07845, DVR14_07865, DVR14_07955, DVR14_15865.
2-Methylacetoacetyl-CoA => Propanoyl-CoA + Acetyl-CoA. Propanoyl-CoA + Acetyl-CoA <=> CoA + 2-Methylacetoacetyl-CoA (R00927, EC 2.3.1.16). Catalysed by acetyl-CoA acyltransferase: DVR14_04835, DVR14_07760, DVR14_07860, DVR14_08055.
Acetyl-CoA <=> Acetoacetyl-CoA. 2 Acetyl-CoA <=> CoA + Acetoacetyl-CoA (R00238, EC 2.3.1.16, 2.3.1.9). Catalysed by acetyl-CoA C-acetyltransferase: DVR14_02570, DVR14_04335, DVR14_19125, DVR14_23255, DVR14_24845; acetyl-CoA acyltransferase: DVR14_04835, DVR14_07760, DVR14_07860, DVR14_08055.
Acetyl-CoA + Acetoacetyl-CoA => (S)-3-Hydroxy-3-methylglutaryl-CoA. (S)-3-Hydroxy-3-methylglutaryl-CoA + CoA <=> Acetyl-CoA + H2O + Acetoacetyl-CoA (R01978, EC 2.3.3.10). Catalysed by hydroxymethylglutaryl-CoA synthase: DVR14_17420, DVR14_19130, DVR14_21550, DVR14_23260.
2-Methylpropanoyl-CoA => 2-Methylprop-2-enoyl-CoA. 2-Methylpropanoyl-CoA + Acceptor <=> 2-Methylprop-2-enoyl-CoA + Reduced acceptor (R02661, EC 1.3.8.7). Catalysed by acyl-CoA dehydrogenase: DVR14_03215, DVR14_04735, DVR14_07845, DVR14_07865, DVR14_07955, DVR14_15865.
(S)-Methylmalonate semialdehyde => Methylmalonate. (S)-Methylmalonate semialdehyde + NAD+ + H2O <=> Methylmalonate + NADH + H+ (R03869, EC 1.2.1.3). Catalysed by aldehyde dehydrogenase (NAD+): DVR14_02375, DVR14_04520, DVR14_08010, DVR14_08190, DVR14_17375, DVR14_21505.
L-Valine <=> 3-Methyl-2-oxobutanoic acid. L-Valine + 2-Oxoglutarate <=> 3-Methyl-2-oxobutanoic acid + L-Glutamate (R01214, EC 2.6.1.42). Catalysed by branched-chain amino acid aminotransferase: DVR14_06440, DVR14_14420.
L-Isoleucine <=> (S)-3-Methyl-2-oxopentanoic acid. L-Isoleucine + 2-Oxoglutarate <=> (S)-3-Methyl-2-oxopentanoic acid + L-Glutamate (R02199, EC 2.6.1.42). Catalysed by branched-chain amino acid aminotransferase: DVR14_06440, DVR14_14420.
L-3-Aminoisobutanoate <=> (S)-Methylmalonate semialdehyde. L-3-Aminoisobutanoate + 2-Oxoglutarate <=> (S)-Methylmalonate semialdehyde + L-Glutamate (R04188, EC 2.6.1.22). Catalysed by 4-aminobutyrate aminotransferase / (S)-3-amino-2-methylpropionate transaminase / 5-aminovalerate transaminase: DVR14_14810.

Name of this pathway: Valine, leucine and isoleucine degradation - Natrinema thermotolerans
KEGG pathway hjt00280
Class: Metabolism > Amino acid metabolism

## Modules complete in this genome
Propanoyl-CoA metabolism, propanoyl-CoA => succinyl-CoA (M00741)
